Endocytosis - Drosophila grimshawi
KEGG pathway dgr04144
Organism: Drosophila grimshawi (Eukaryotes > Animals > Insects > Diptera)
The steps and any description are KEGG's general ones. This genome's genes are matched to them by orthology.
Class: Cellular Processes > Transport and catabolism

Endocytosis is a mechanism for cells to remove ligands, nutrients, and plasma membrane (PM) proteins, and lipids from the cell surface, bringing them into the cell interior. Transmembrane proteins entering through clathrin-dependent endocytosis (CDE) have sequences in their cytoplasmic domains that bind to the APs (adaptor-related protein complexes) and enable their rapid removal from the PM. In addition to APs and clathrin, there are numerous accessory proteins including dynamin. Depending on the various proteins that enter the endosome membrane, these cargoes are sorted to distinct destinations. Some cargoes, such as nutrient receptors, are recycled back to the PM. Ubiquitylated membrane proteins, such as activated growth-factor receptors, are sorted into intraluminal vesicles and eventually end up in the lysosome lumen via multivesicular endosomes (MVEs). There are distinct mechanisms of clathrin-independent endocytosis (CIE) depending upon the cargo and the cell type.

[Interactions and regulation (reference wiring, genes placed by orthology)]
* babo phosphorylates Smox.
* The complex of EndoA/EndoB + Cbl binds Egfr group (Egfr, 6568139 [FGFR3], 6563200 [IGF1R], 6567180 [IGF1R]).
* The complex of lqf + Eps-15 binds Egfr group.
* Cbl group (Cbl, Nedd4, Traf6, elgi, Smurf, Su(dx), 6567130 [RNF41]) ubiquitinates Egfr group.
* Vps45 binds Rbsn-5.
* Rbsn-5 binds Past1.
* Past1 binds Rip11.
* Rip11 binds Rab11.
* Vps60 binds Vps4.
* Vps4 binds Vta1.
* 6557742 [CHMP7] binds shrb.
* shrb binds ALiX.
* Chmp1 binds the complex of Vps4 + Vta1 and Vps2/CHMP2B.
* Hrs binds Stam.
* Mvb12 binds ALiX.

[Genes]
* Arf51F (6560935): ADP-ribosylation factor 6 [K07941]
* PIP5K59B (6560120): phosphatidylinositol 4-phosphate 5-kinase type-1 alpha isoform X7 [K00889; EC 2.7.1.68]
* sktl (6560833): phosphatidylinositol 4-phosphate 5-kinase type-1 alpha [K00889; EC 2.7.1.68]
* PIP4K (6570279): phosphatidylinositol 5-phosphate 4-kinase type-2 alpha [K00889; EC 2.7.1.68]
* Pld (6560072): phospholipase D2 isoform X1 [K01115; EC 3.1.4.4]
* shi (6564700): dynamin isoform X4 [K01528; EC 3.6.5.5]
* Chc (6565698): clathrin heavy chain isoform X1 [K04646]
* AP-2alpha (6562246): AP-2 complex subunit alpha [K11824]
* AP-2mu (6567527): AP-2 complex subunit mu [K11826]
* AP-2sigma (6567345): AP-2 complex subunit sigma [K11827]
* babo (6561166): TGF-beta receptor type-1 isoform X1 [K04674; EC 2.7.11.30]
* Sara (6559938): uncharacterized protein LOC6559938 [K04679]
* Smox (6566214): mothers against decapentaplegic homolog 3 [K23605]
* Egfr (6560193): epidermal growth factor receptor [K04361; EC 2.7.10.1]
* 6568139: fibroblast growth factor receptor homolog 1 [K05094; EC 2.7.10.1]
* 6563200: insulin-like receptor isoform X1 [K05087; EC 2.7.10.1]
* 6567180: atrial natriuretic peptide receptor 1 [K05087; EC 2.7.10.1]
* Cbl (6558348): E3 ubiquitin-protein ligase CBL-B-B [K04707; EC 2.3.2.27]
* EndoA (6563341): endophilin-A [K11247]
* EndoB (6568786): endophilin-B1 isoform X1 [K11248]
* Amph (6559413): amphiphysin isoform X1 [K12562]
* lqf (6556422): epsin-2 isoform X2 [K12471]
* Eps-15 (6559770): epidermal growth factor receptor substrate 15-like 1 isoform X1 [K12472]
* 6563185: protein spartin isoform X1 [K19366]
* Nedd4 (6557150): E3 ubiquitin-protein ligase Nedd-4 isoform X1 [K10591; EC 2.3.2.26]
* Traf6 (6565995): TNF receptor-associated factor 6 [K03175; EC 2.3.2.27]
* elgi (6557368): E3 ubiquitin-protein ligase NRDP1 isoform X2 [K11981; EC 2.3.2.27]
* 6567130: E3 ubiquitin-protein ligase NRDP1 [K11981; EC 2.3.2.27]
* Smurf (6559510): E3 ubiquitin-protein ligase Smurf1 [K04678; EC 2.3.2.26]
* Su(dx) (6562161): E3 ubiquitin-protein ligase Su(dx) [K05633; EC 2.3.2.26]
* Gprk1 (6559369): G protein-coupled receptor kinase 1 [K00910; EC 2.7.11.15]
* Gprk2 (6567694): G protein-coupled receptor kinase 2 [K08291; EC 2.7.11.16]
* krz (6568247): beta-arrestin-1 [K04439]
* WASp (6567366): neural Wiskott-Aldrich syndrome protein [K23612]
* Arp2 (6565534): actin-related protein 2 isoform X2 [K17260]
* Arp3 (6558792): actin-related protein 3 [K18584]
* Arpc1 (6561702): actin-related protein 2/3 complex subunit 1A-B [K05757]
* Arpc2 (6562072): actin-related protein 2/3 complex subunit 2 [K05758]
* Arpc3A (6562969): actin-related protein 2/3 complex subunit 3 [K05756]
* Arpc3B (6565631): actin-related protein 2/3 complex subunit 3 [K05756]
* Arpc4 (6560641): actin-related protein 2/3 complex subunit 4 [K05755]
* Arpc5 (6562577): actin-related protein 2/3 complex subunit 5-A [K05754]
* Hsc70-1 (6558272): heat shock 70 kDa protein cognate 1 [K03283]
* 6563371: heat shock protein 68 [K03283]
* Hsc70-2 (6563387): heat shock 70 kDa protein cognate 2 [K03283]
* Hsc70-4 (6563464): heat shock 70 kDa protein cognate 4 [K03283]
* 6563555: heat shock protein 68 [K03283]
* 6568157: major heat shock 70 kDa protein Ba [K03283]
* 6568159: major heat shock 70 kDa protein Ab [K03283]
* 6568160: major heat shock 70 kDa protein Ab [K03283]
* 6571679: major heat shock 70 kDa protein Ab [K03283]
* SWIP (6569285): WASH complex subunit 4 [K18465]
* Strump (6558689): WASH complex subunit homolog 5 [K18464]
* FAM21 (6560494): WASH complex subunit 2 [K18462]
* wash (6569090): WASH complex subunit 1 [K18461]
* CCDC53 (6562496): WASH complex subunit 3 [K18463]
* cpa (6560585): F-actin-capping protein subunit alpha [K10364]
* cpb (6562354): F-actin-capping protein subunit beta [K10365]
* Vps29 (6562585): vacuolar protein sorting-associated protein 29 [K18467]
* Vps26 (6566117): vacuolar protein sorting-associated protein 26 [K18466]
* Vps35 (6561002): LOW QUALITY PROTEIN: vacuolar protein sorting-associated protein 35 [K18468]
* Snx3 (6564279): sorting nexin-12 [K17918]
* Usp8 (6563189): ubiquitin carboxyl-terminal hydrolase 8 isoform X1 [K11839; EC 3.4.19.12]
* 6568529: STAM-binding protein-like [K11866; EC 3.4.19.12]
* Rab7 (6563422): ras-related protein Rab-7a [K07897; EC 3.6.5.2]
* Hrs (6561558): hepatocyte growth factor-regulated tyrosine kinase substrate isoform X1 [K12182]
* Stam (6566962): signal transducing adapter molecule 1 [K04705]
* TSG101 (6558841): tumor susceptibility gene 101 protein [K12183]
* Mvb12 (6569369): uncharacterized protein LOC6569369 [K12186]
* Vps28 (6560335): vacuolar protein sorting-associated protein 28 homolog [K12184]
* Vsp37A (6566104): vacuolar protein sorting-associated protein 37A isoform X1 [K12185]
* Vps37B (6567963): vacuolar protein sorting-associated protein 37B [K12185]
* lsn (6568635): vacuolar-sorting protein SNF8 [K12188]
* Vps36 (6556799): vacuolar protein-sorting-associated protein 36 [K12190]
* Vps25 (6561049): vacuolar protein-sorting-associated protein 25 [K12189]
* Vps20 (6559869): charged multivesicular body protein 6-A [K12195]
* shrb (6561259): charged multivesicular body protein 4b [K12194]
* Vps24 (6568447): charged multivesicular body protein 3 [K12193]
* Vps2 (6563589): charged multivesicular body protein 2a [K12191]
* CHMP2B (6558656): charged multivesicular body protein 2b-B [K12192]
* 6557742: charged multivesicular body protein 7 [K15053]
* Vps4 (116805553): vacuolar protein sorting-associated protein 4 [K12196]
* Vta1 (6557824): vacuolar protein sorting-associated protein VTA1 homolog [K12199]
* Chmp1 (6558060): charged multivesicular body protein 1b [K12197]
* Vps60 (6556597): charged multivesicular body protein 5 [K12198]
* Ist1 (6557551): IST1 homolog isoform X1 [K19476]
* ALiX (6568072): programmed cell death 6-interacting protein [K12200]
* Snx1 (6561623): sorting nexin-2 [K17917]
* Snx6 (6561675): sorting nexin-6 isoform X2 [K17920]
* Src64B (6557856): tyrosine-protein kinase Src64B [K05704; EC 2.7.10.2]
* 116805005: ras-like GTP-binding protein Rho1 [K04513]
* 6560052: ras-like GTP-binding protein Rho1 [K04513]
* Rho1 (6560749): ras-like GTP-binding protein Rho1 [K04513]
* Rab5 (6566506): ras-related protein Rab-5B [K07888]
* Rbpn-5 (6560304): early endosome antigen 1 [K12480]
* Rbsn-5 (6561368): rabenosyn-5 [K12481]
* 6569620: RUN and FYVE domain-containing protein 2 isoform X1 [K12482]
* Past1 (6567491): EH domain-containing protein 3 [K12483]
* Vps45 (6563355): vacuolar protein sorting-associated protein 45 [K12479]
* Rab10 (6565129): ras-related protein Rab-10 [K07903]
* Rab8 (6558530): ras-related protein Rab-8A [K07901]
* Rab35 (6566102): ras-related protein Rab-35 [K07876]
* Rab11 (6563674): ras-related protein Rab-11A [K07904]
* Rip11 (6564760): uncharacterized protein LOC6564760 isoform X2 [K12484]
* Khc (6559312): kinesin heavy chain [K10396; EC 5.6.1.3]
* nuf (6558055): rab11 family-interacting protein 4B isoform X1 [K12485]
* baz (6565176): partitioning defective 3 homolog [K04237]
* par-6 (6564573): partitioning defective protein 6 [K06093]
* aPKC (6559922): atypical protein kinase [K06069; EC 2.7.11.13]
